Organism: Secale cereale
Source: MapMan bin assignment (PLAZA 5.0)

Adenylate kinase (8):
GWHGASIY040252, GWHGASIY030772, GWHGASIY011826, GWHGASIY029766, GWHGASIY039571, GWHGASIY029773, GWHGASIY025096, GWHGASIY039510

Guanylate kinase (2):
GWHGASIY025009, GWHGASIY038935

MapMan bin: Nucleotide metabolism > purines > phosphotransfers
Identifier: 6.1.4
Parent bin: Nucleotide metabolism > purines
Child terms with annotated genes: Nucleotide metabolism > purines > phosphotransfers > adenylate kinase (8); Nucleotide metabolism > purines > phosphotransfers > guanylate kinase (2)
